LPS core biosynthesis in Bartonella henselae str. Houston-1

Class: Bacterial outer membrane biogenesis. Proteins placed by automatic annotation (unreviewed entries).

Member: lipid IVA 3-deoxy-D-manno-octulosonic acid transferase (EC 2.4.99.12). Genes: kdtA (BH02660, A0A0H3LW81)
  lipid IVA (E. coli) + CMP-3-deoxy-beta-D-manno-octulosonate = alpha-Kdo-(2->6)-lipid IVA (E. coli) + CMP + H(+) [RHEA:28066]
